# Exopolysaccharide biosynthesis - Polynucleobacter duraquae
KEGG pathway pdq00543
Organism: Polynucleobacter duraquae (Prokaryotes > Bacteria > Betaproteobacteria > Polynucleobacter)
Genes are placed on KEGG's reference pathway by orthology. The organism may not use every step.
Class: Metabolism > Glycan biosynthesis and metabolism

Extracellular polysaccharides or exopolysaccharides (EPS) are diverse macromolecules synthesized by microorganisms and secreted into the surrounding environment. Major parts of biofilms for bacterial communities are formed by exopolysaccharides, such as colonic acid, alginate, Psl polysaccharide, poly-N-acetyl-glucosamine and vibrio polysaccharide. Other examples of EPSs include amylovoran and stewartan in plant-pathogenic bacteria, as well as industrially used xanthan.

Genes
- CL55_00020430: Glycosyltransferase, probably involved in cell wall biogenesis [K11936; EC 2.4.1.-]
- CL55_00009690: serine O-acetyltransferase [K00640; EC 2.3.1.30]
